calystegine biosynthesis

Organism: Sorghum bicolor
Source: SorghumCyc 1.0.1 (computationally predicted pathway/genome database)

Identifier: PWY-5318
Pathway class: Tropane alkaloids
Linked pathways: tropinone -> hyoscyamine and scopolamine biosynthesis; N-methyl-Δ1-pyrrolinium cation -> N-methyl-Δ1-pyrrolinium cation biosynthesis
Expected taxonomic range: Solanaceae
Evidence: computational

Reactions in order:
1. N-methyl-Δ1-pyrrolinium cation => hygrine (RXN-8252)
   no enzyme is linked to this step in the database
2. hygrine => unknown (RXN-8251)
   no enzyme is linked to this step in the database
3. unknown => tropinone (RXN-8253)
   no enzyme is linked to this step in the database
4. NADPH + tropinone => NADP+ + pseudotropine (EC 1.1.1.236; TROPINONE-REDUCTASE-RXN)
   enzyme: tropinone reductase, putative, encoded by Sb10g001485.1 (SB10G001485.1), Sb09g027400.1 (SB09G027400.1), Sb09g009580.1 (SB09G009580.1), Sb09g008793.1 (SB09G008793.1), Sb09g003150.1 (SB09G003150.1), Sb08g022850.1 (SB08G022850.1), Sb07g027700.1 (SB07G027700.1), Sb07g020000.1 (SB07G020000.1), Sb06g032720.1 (SB06G032720.1), Sb06g028410.1 (SB06G028410.1), Sb06g028400.1 (SB06G028400.1), Sb06g024040.2 (SB06G024040.2), Sb06g024040.1 (SB06G024040.1), Sb06g024030.1 (SB06G024030.1), Sb06g023040.1 (SB06G023040.1), Sb06g023030.1 (SB06G023030.1), Sb06g023020.1 (SB06G023020.1), Sb06g023010.1 (SB06G023010.1), Sb06g023000.1 (SB06G023000.1), Sb06g018720.1 (SB06G018720.1), Sb06g015240.1 (SB06G015240.1), Sb06g013990.1 (SB06G013990.1), Sb06g013980.1 (SB06G013980.1), Sb06g013970.1 (SB06G013970.1), Sb06g013960.1 (SB06G013960.1), Sb06g009610.1 (SB06G009610.1), Sb05g027900.1 (SB05G027900.1), Sb05g025860.1 (SB05G025860.1), Sb05g025845.1 (SB05G025845.1), Sb05g025840.1 (SB05G025840.1), Sb05g025830.1 (SB05G025830.1), Sb05g025827.1 (SB05G025827.1), Sb05g025825.1 (SB05G025825.1), Sb05g025820.1 (SB05G025820.1), Sb05g019130.1 (SB05G019130.1), Sb05g018520.1 (SB05G018520.1), Sb05g017960.1 (SB05G017960.1), Sb05g009990.3 (SB05G009990.3), Sb05g009990.2 (SB05G009990.2), Sb05g009990.1 (SB05G009990.1), Sb05g004530.1 (SB05G004530.1), Sb04g037250.1 (SB04G037250.1), Sb04g035770.1 (SB04G035770.1), Sb04g033340.1 (SB04G033340.1), Sb04g033330.1 (SB04G033330.1), Sb04g033320.1 (SB04G033320.1), Sb04g026840.1 (SB04G026840.1), Sb04g022790.1 (SB04G022790.1), Sb04g020710.1 (SB04G020710.1), Sb04g001180.1 (SB04G001180.1), Sb04g001170.1 (SB04G001170.1), Sb04g001160.1 (SB04G001160.1), Sb03g044825.1 (SB03G044825.1), Sb03g038730.1 (SB03G038730.1), Sb03g000430.1 (SB03G000430.1), Sb02g042150.1 (SB02G042150.1), Sb02g042140.1 (SB02G042140.1), Sb02g042130.1 (SB02G042130.1), Sb02g042120.1 (SB02G042120.1), Sb02g042115.1 (SB02G042115.1), Sb02g040840.1 (SB02G040840.1), Sb02g038140.1 (SB02G038140.1), Sb02g022080.1 (SB02G022080.1), Sb02g009510.1 (SB02G009510.1), Sb02g003960.1 (SB02G003960.1), Sb01g039880.1 (SB01G039880.1), Sb01g038050.1 (SB01G038050.1), Sb01g032550.1 (SB01G032550.1), Sb01g025595.1 (SB01G025595.1), Sb01g025590.1 (SB01G025590.1), Sb01g021640.1 (SB01G021640.1), Sb01g020310.1 (SB01G020310.1), Sb01g020300.1 (SB01G020300.1), Sb01g020280.1 (SB01G020280.1), Sb01g015790.1 (SB01G015790.1), Sb01g013080.1 (SB01G013080.1), Sb01g003880.1 (SB01G003880.1), Sb01g002510.1 (SB01G002510.1), Sb01g001700.1 (SB01G001700.1)
5. pseudotropine => unknown (RXN-8258)
   no enzyme is linked to this step in the database
6. unknown => calystegine A3 (RXN-8259)
   no enzyme is linked to this step in the database

Genes (79): Sb10g001485.1, Sb09g027400.1, Sb09g009580.1, Sb09g008793.1, Sb09g003150.1, Sb08g022850.1, Sb07g027700.1, Sb07g020000.1, Sb06g032720.1, Sb06g028410.1, Sb06g028400.1, Sb06g024040.2, Sb06g024040.1, Sb06g024030.1, Sb06g023040.1, Sb06g023030.1, Sb06g023020.1, Sb06g023010.1, Sb06g023000.1, Sb06g018720.1, Sb06g015240.1, Sb06g013990.1, Sb06g013980.1, Sb06g013970.1, Sb06g013960.1, Sb06g009610.1, Sb05g027900.1, Sb05g025860.1, Sb05g025845.1, Sb05g025840.1, Sb05g025830.1, Sb05g025827.1, Sb05g025825.1, Sb05g025820.1, Sb05g019130.1, Sb05g018520.1, Sb05g017960.1, Sb05g009990.3, Sb05g009990.2, Sb05g009990.1, Sb05g004530.1, Sb04g037250.1, Sb04g035770.1, Sb04g033340.1, Sb04g033330.1, Sb04g033320.1, Sb04g026840.1, Sb04g022790.1, Sb04g020710.1, Sb04g001180.1, Sb04g001170.1, Sb04g001160.1, Sb03g044825.1, Sb03g038730.1, Sb03g000430.1, Sb02g042150.1, Sb02g042140.1, Sb02g042130.1, Sb02g042120.1, Sb02g042115.1, Sb02g040840.1, Sb02g038140.1, Sb02g022080.1, Sb02g009510.1, Sb02g003960.1, Sb01g039880.1, Sb01g038050.1, Sb01g032550.1, Sb01g025595.1, Sb01g025590.1, Sb01g021640.1, Sb01g020310.1, Sb01g020300.1, Sb01g020280.1, Sb01g015790.1, Sb01g013080.1, Sb01g003880.1, Sb01g002510.1, Sb01g001700.1
